# Peptidoglycan biosynthesis - Cyclobacterium xiamenense
KEGG pathway cxi00550
Organism: Cyclobacterium xiamenense (Prokaryotes > Bacteria > Bacteroidota > Cyclobacterium)
Derived from the reference map by orthology, which does not show that the pathway is active here.
Only part of this genome's gene assignments is listed here.
Class: Metabolism > Glycan biosynthesis and metabolism

## Reactions
  UDP-N-acetyl-3-(1-carboxyvinyl)-D-glucosamine => UDP-N-acetylmuramate. UDP-N-acetylmuramate + NAD+ <=> UDP-N-acetyl-3-(1-carboxyvinyl)-D-glucosamine + NADH + H+ (R03191, EC 1.3.1.98). Catalysed by UDP-N-acetylmuramate dehydrogenase: murB (ABWH99_17565), murB (ABWH99_20905).
  UDP-N-acetylmuramate => UDP-N-acetylmuramoyl-L-alanine. ATP + UDP-N-acetylmuramate + L-Alanine <=> ADP + Orthophosphate + UDP-N-acetylmuramoyl-L-alanine (R03193, EC 6.3.2.8). Catalysed by UDP-N-acetylmuramate--alanine ligase: murC (ABWH99_20520).
  UDP-N-acetylmuramoyl-L-alanine => UDP-N-acetylmuramoyl-L-alanyl-D-glutamate. ATP + UDP-N-acetylmuramoyl-L-alanine + D-Glutamate <=> ADP + Orthophosphate + UDP-N-acetylmuramoyl-L-alanyl-D-glutamate (R02783, EC 6.3.2.9). Catalysed by UDP-N-acetylmuramoylalanine--D-glutamate ligase: murD (ABWH99_20505).
  UDP-N-acetylmuramoyl-L-alanyl-gamma-D-glutamyl-L-lysine + D-Alanyl-D-alanine => UDPMurNAc(oyl-L-Ala-D-gamma-Glu-L-Lys-D-Ala-D-Ala). ATP + UDP-N-acetylmuramoyl-L-alanyl-gamma-D-glutamyl-L-lysine + D-Alanyl-D-alanine <=> ADP + Orthophosphate + UDPMurNAc(oyl-L-Ala-D-gamma-Glu-L-Lys-D-Ala-D-Ala) (R04573, EC 6.3.2.10). Catalysed by UDP-N-acetylmuramoyl-tripeptide--D-alanyl-D-alanine ligase: murF (ABWH99_22495).
  UDPMurNAc(oyl-L-Ala-D-gamma-Glu-L-Lys-D-Ala-D-Ala) + di-trans,poly-cis-Undecaprenyl phosphate => MurAc(oyl-L-Ala-D-gamma-Glu-L-Lys-D-Ala-D-Ala)-diphospho-undecaprenol. UDPMurNAc(oyl-L-Ala-D-gamma-Glu-L-Lys-D-Ala-D-Ala) + di-trans,poly-cis-Undecaprenyl phosphate <=> UMP + MurAc(oyl-L-Ala-D-gamma-Glu-L-Lys-D-Ala-D-Ala)-diphospho-undecaprenol (R05629, EC 2.7.8.13). Catalysed by phospho-N-acetylmuramoyl-pentapeptide-transferase: mraY (ABWH99_20500).
  MurAc(oyl-L-Ala-D-gamma-Glu-L-Lys-D-Ala-D-Ala)-diphospho-undecaprenol => Undecaprenyl-diphospho-N-acetylmuramoyl-(N-acetylglucosamine)-L-alanyl-gamma-D-glutamyl-L-lysyl-D-alanyl-D-alanine. MurAc(oyl-L-Ala-D-gamma-Glu-L-Lys-D-Ala-D-Ala)-diphospho-undecaprenol + UDP-N-acetyl-alpha-D-glucosamine <=> Undecaprenyl-diphospho-N-acetylmuramoyl-(N-acetylglucosamine)-L-alanyl-gamma-D-glutamyl-L-lysyl-D-alanyl-D-alanine + UDP (R05662, EC 2.4.1.227). Catalysed by UDP-N-acetylglucosamine--N-acetylmuramyl-(pentapeptide) pyrophosphoryl-undecaprenol N-acetylglucosamine transferase: murG (ABWH99_20515).
  UDP-N-acetylmuramoyl-L-alanyl-gamma-D-glutamyl-meso-2,6-diaminopimelate + D-Alanyl-D-alanine => UDP-N-acetylmuramoyl-L-alanyl-D-glutamyl-6-carboxy-L-lysyl-D-alanyl-D-alanine. ATP + UDP-N-acetylmuramoyl-L-alanyl-gamma-D-glutamyl-meso-2,6-diaminopimelate + D-Alanyl-D-alanine <=> ADP + Orthophosphate + UDP-N-acetylmuramoyl-L-alanyl-D-glutamyl-6-carboxy-L-lysyl-D-alanyl-D-alanine (R04617, EC 6.3.2.10). Catalysed by UDP-N-acetylmuramoyl-tripeptide--D-alanyl-D-alanine ligase: murF.
  UDP-N-acetylmuramoyl-L-alanyl-D-glutamyl-6-carboxy-L-lysyl-D-alanyl-D-alanine + di-trans,poly-cis-Undecaprenyl phosphate => Undecaprenyl-diphospho-N-acetylmuramoyl-L-alanyl-D-glutamyl-meso-2,6-diaminopimeloyl-D-alanyl-D-alanine. UDP-N-acetylmuramoyl-L-alanyl-D-glutamyl-6-carboxy-L-lysyl-D-alanyl-D-alanine + di-trans,poly-cis-Undecaprenyl phosphate <=> UMP + Undecaprenyl-diphospho-N-acetylmuramoyl-L-alanyl-D-glutamyl-meso-2,6-diaminopimeloyl-D-alanyl-D-alanine (R05630, EC 2.7.8.13). Catalysed by phospho-N-acetylmuramoyl-pentapeptide-transferase: mraY.
  Undecaprenyl-diphospho-N-acetylmuramoyl-L-alanyl-D-glutamyl-meso-2,6-diaminopimeloyl-D-alanyl-D-alanine => Undecaprenyl-diphospho-N-acetylmuramoyl-(N-acetylglucosamine)-L-alanyl-D-glutamyl-meso-2,6-diaminopimeloyl-D-alanyl-D-alanine. Undecaprenyl-diphospho-N-acetylmuramoyl-L-alanyl-D-glutamyl-meso-2,6-diaminopimeloyl-D-alanyl-D-alanine + UDP-N-acetyl-alpha-D-glucosamine <=> Undecaprenyl-diphospho-N-acetylmuramoyl-(N-acetylglucosamine)-L-alanyl-D-glutamyl-meso-2,6-diaminopimeloyl-D-alanyl-D-alanine + UDP (R05032, EC 2.4.1.227). Catalysed by UDP-N-acetylglucosamine--N-acetylmuramyl-(pentapeptide) pyrophosphoryl-undecaprenol N-acetylglucosamine transferase: murG.
  UDP-N-acetyl-3-(1-carboxyvinyl)-D-glucosamine => UDP-N-acetylmuramate. UDP-N-acetylmuramate + NADP+ <=> UDP-N-acetyl-3-(1-carboxyvinyl)-D-glucosamine + NADPH + H+ (R03192, EC 1.3.1.98). Catalysed by UDP-N-acetylmuramate dehydrogenase: murB.
  di-trans,poly-cis-Undecaprenyl diphosphate => di-trans,poly-cis-Undecaprenyl phosphate. di-trans,poly-cis-Undecaprenyl diphosphate + H2O <=> di-trans,poly-cis-Undecaprenyl phosphate + Orthophosphate (R05627, EC 3.6.1.27). Catalysed by undecaprenyl-diphosphatase: ABWH99_11830.

## Other genes on the map
  mtgA (ABWH99_01680): peptidoglycan glycosyltransferase [K03814; EC 2.4.99.28]
  rodA (ABWH99_22725): peptidoglycan glycosyltransferase [K05837; EC 2.4.99.28]
